Organism: Burkholderia singularis. Proteins placed by automatic annotation (unreviewed entries).

Sub-pathway: L-homoserine from L-aspartate
Step 1 of 3: aspartate kinase (EC 2.7.2.4). Genes: WS67_12470 (A0A103E2T5)
  L-aspartate + ATP = 4-phospho-L-aspartate + ADP [RHEA:23776]
Step 2 of 3: aspartate-semialdehyde dehydrogenase (EC 1.2.1.11). Genes: WS67_22765 (A0A103DVI7), asd (WS67_08100, A0A118DPX7)
  L-aspartate 4-semialdehyde + phosphate + NADP(+) = 4-phospho-L-aspartate + NADPH + H(+) [RHEA:24284]

Sub-pathway: O-acetyl-L-homoserine from L-homoserine
Step 1 of 1: homoserine O-acetyltransferase (EC 2.3.1.31). Genes: metAA (WS67_20675, A0A118DM80)
  L-homoserine + acetyl-CoA = O-acetyl-L-homoserine + CoA [RHEA:13701]

Sub-pathway: O-succinyl-L-homoserine from L-homoserine
Step 1 of 1: homoserine O-succinyltransferase (EC 2.3.1.46). Genes: metX (WS67_13975, A0A103E1I9)
  L-homoserine + succinyl-CoA = O-succinyl-L-homoserine + CoA [RHEA:22008]

Sub-pathway: L-homocysteine from O-succinyl-L-homoserine
Step 1 of 1. Genes: metZ (WS67_08035, A0A124P9J1)
  O-succinyl-L-homoserine + hydrogen sulfide = L-homocysteine + succinate [RHEA:27826]

Sub-pathway: L-methionine from L-homocysteine (MetE route)
Step 1 of 1: 5-methyltetrahydropteroyltriglutamate--homocysteine S-methyltransferase (EC 2.1.1.14). Genes: metE (WS67_19550, A0A124P8E2)
  5-methyltetrahydropteroyltri-L-glutamate + L-homocysteine = tetrahydropteroyltri-L-glutamate + L-methionine [RHEA:21196]

Sub-pathway: L-methionine from L-homocysteine (MetH route)
Step 1 of 1: methionine synthase (EC 2.1.1.13). Genes: WS67_14950 (A0A103E1W6)
  (6S)-5-methyl-5,6,7,8-tetrahydrofolate + L-homocysteine = (6S)-5,6,7,8-tetrahydrofolate + L-methionine [RHEA:11172]

Not placed at a step:
Other members. Genes: WS67_16185 (A0A103E149)

Pathway: L-methionine biosynthesis via de novo pathway (amino-acid biosynthesis) in Burkholderia singularis.
